Organism: Fusarium albosuccineum. Proteins placed by automatic annotation (unreviewed entries).

Member: deoxyhypusine monooxygenase (EC 1.14.99.29). Genes: LIA1 (FALBO_3497, A0A8H4LHB0)
  [eIF5A protein]-deoxyhypusine + AH2 + O2 = [eIF5A protein]-hypusine + A + H2O [RHEA:14101]

Pathway: eIF5A hypusination (protein modification) in Fusarium albosuccineum.
